Pathway: Cysteine and methionine metabolism - Croceiramulus getboli
KEGG pathway cget00270
Organism: Croceiramulus getboli (Prokaryotes > Bacteria > Bacteroidota > Croceiramulus)
Genes are placed on KEGG's reference pathway by orthology. The organism may not use every step.
Only part of this genome's gene assignments is listed here.
Class: Metabolism > Amino acid metabolism

Cysteine and methionine are sulfur-containing amino acids. Cysteine is synthesized from serine through different pathways in different organism groups. In bacteria and plants, cysteine is converted from serine (via acetylserine) by transfer of hydrogen sulfide. In animals, methionine-derived homocysteine is used as sulfur source and its condensation product with serine (cystathionine) is converted to cysteine. Cysteine is metabolized to pyruvate in multiple routes. Methionine is an essential amino acid, which animals cannot synthesize. In bacteria and plants, methionine is synthesized from aspartate. S-Adenosylmethionine (SAM), synthesized from methionine and ATP, is a methyl group donor in many important transfer reactions including DNA methylation for regulation of gene expression. SAM may also be used to regenerate methionine in the methionine salvage pathway.

## Methionine degradation (module M00035, partly present)
1. L-Methionine => S-Adenosyl-L-methionine. Orthophosphate + Diphosphate + S-Adenosyl-L-methionine <=> ATP + L-Methionine + H2O (R00177, EC 2.5.1.6). Catalysed by S-adenosylmethionine synthetase: metK (P8624_02730).
2. S-Adenosyl-L-methionine => S-Adenosyl-L-homocysteine. Reaction R04858.
3. S-Adenosyl-L-homocysteine => L-Homocysteine. S-Adenosyl-L-homocysteine + H2O <=> Adenosine + L-Homocysteine (R00192, EC 3.13.2.1). Catalysed by adenosylhomocysteinase: ahcY (P8624_06170).
4. L-Serine + L-Homocysteine => L-Cystathionine. Reaction R01290.

## Further reactions
- L-Aspartate => 4-Phospho-L-aspartate. ATP + L-Aspartate <=> ADP + 4-Phospho-L-aspartate (R00480, EC 2.7.2.4). Catalysed by bifunctional aspartokinase / homoserine dehydrogenase 1: thrA (P8624_12420).
- L-Aspartate 4-semialdehyde <=> L-Homoserine. L-Homoserine + NAD+ <=> L-Aspartate 4-semialdehyde + NADH + H+ (R01773, EC 1.1.1.3). Catalysed by bifunctional aspartokinase / homoserine dehydrogenase 1: thrA.
- L-Aspartate 4-semialdehyde <=> L-Homoserine. L-Homoserine + NADP+ <=> L-Aspartate 4-semialdehyde + NADPH + H+ (R01775, EC 1.1.1.3). Catalysed by bifunctional aspartokinase / homoserine dehydrogenase 1: thrA.
